Glycerophospholipid metabolism - Klebsiella aerogenes KCTC 2190
KEGG pathway eae00564
Organism: Klebsiella aerogenes KCTC 2190 (Prokaryotes > Bacteria > Enterobacteria > Klebsiella)
Genes are placed on KEGG's reference pathway by orthology. The organism may not use every step.
Class: Metabolism > Lipid metabolism

## Phosphatidylethanolamine (PE) biosynthesis, PA => PS => PE (module M00093, complete in this genome)
1) Phosphatidate => CDP-diacylglycerol. CTP + Phosphatidate <=> Diphosphate + CDP-diacylglycerol (R01799, EC 2.7.7.41). Catalysed by phosphatidate cytidylyltransferase: cdsA (EAE_11670).
2) CDP-diacylglycerol => Phosphatidylserine. CDP-diacylglycerol + L-Serine <=> CMP + Phosphatidylserine (R01800, EC 2.7.8.8). Catalysed by CDP-diacylglycerol---serine O-phosphatidyltransferase: pssA (EAE_01010).
3) Phosphatidylserine => Phosphatidylethanolamine. Phosphatidylserine <=> Phosphatidylethanolamine + CO2 (R02055, EC 4.1.1.65). Catalysed by phosphatidylserine decarboxylase: psd (EAE_09260).

## Further reactions
* 1,2-Diacyl-sn-glycerol => Phosphatidate. ATP + 1,2-Diacyl-sn-glycerol <=> ADP + Phosphatidate (R02240, EC 2.7.1.107). Catalysed by diacylglycerol kinase (ATP): EAE_08425.
* Phosphatidylcholine => 1-Acyl-sn-glycero-3-phosphocholine. Phosphatidylcholine + H2O <=> 1-Acyl-sn-glycero-3-phosphocholine + Fatty acid (R01315, EC 3.1.1.4). Catalysed by phospholipase A1/A2: EAE_07930.
* Phosphatidylcholine => 2-Acyl-sn-glycero-3-phosphocholine. Phosphatidylcholine + H2O <=> 2-Acyl-sn-glycero-3-phosphocholine + Fatty acid (R01316, EC 3.1.1.32). Catalysed by phospholipase A1/A2: EAE_07930.
* sn-Glycero-3-phosphocholine => sn-Glycerol 3-phosphate + Choline. sn-Glycero-3-phosphocholine + H2O <=> Choline + sn-Glycerol 3-phosphate (R01030, EC 3.1.4.46). Catalysed by glycerophosphoryl diester phosphodiesterase: ugpQ (EAE_05455), glpQ (EAE_24255).
* sn-Glycerol 3-phosphate <=> Glycerone phosphate. sn-Glycerol 3-phosphate + NAD+ <=> Glycerone phosphate + NADH + H+ (R00842, EC 1.1.1.94). Catalysed by glycerol-3-phosphate dehydrogenase (NAD(P)+): gpsA (EAE_06250).
* 1-Acyl-sn-glycerol 3-phosphate => Phosphatidate. Phosphatidate + CoA <=> 1-Acyl-sn-glycerol 3-phosphate + Acyl-CoA (R02241, EC 2.3.1.51). Catalysed by 1-acyl-sn-glycerol-3-phosphate acyltransferase: EAE_03525.
* sn-Glycerol 3-phosphate <=> Glycerone phosphate. sn-Glycerol 3-phosphate + NADP+ <=> Glycerone phosphate + NADPH + H+ (R00844, EC 1.1.1.94). Catalysed by glycerol-3-phosphate dehydrogenase (NAD(P)+): gpsA.
* sn-Glycerol 3-phosphate <=> Glycerone phosphate. sn-Glycerol 3-phosphate + FAD <=> Glycerone phosphate + FADH2 (R00848, EC 1.1.5.3). Catalysed by glycerol-3-phosphate dehydrogenase: glpD (EAE_05370), glpA (EAE_24265); glycerol-3-phosphate dehydrogenase subunit B: EAE_24270; glycerol-3-phosphate dehydrogenase subunit C: glpC (EAE_24275).
* sn-Glycerol 3-phosphate => 1-Acyl-sn-glycerol 3-phosphate. sn-Glycerol 3-phosphate + Acyl-CoA <=> 1-Acyl-sn-glycerol 3-phosphate + CoA (R00851, EC 2.3.1.15). Catalysed by glycerol-3-phosphate O-acyltransferase: EAE_08420.
* sn-Glycerol 3-phosphate => 1-Acyl-sn-glycerol 3-phosphate. Acyl phosphate + sn-Glycerol 3-phosphate <=> 1-Acyl-sn-glycerol 3-phosphate + Orthophosphate (R12241, EC 2.3.1.275). Catalysed by acyl phosphate:glycerol-3-phosphate acyltransferase: EAE_03665.
* Phosphatidylserine => 2-Acyl-sn-glycero-3-phosphoserine. Phosphatidylserine + H2O <=> 2-Acyl-sn-glycero-3-phosphoserine + Fatty acid (R04034, EC 3.1.1.32). Catalysed by phospholipase A1/A2: EAE_07930.
* Phosphatidylethanolamine => 1-Acyl-sn-glycero-3-phosphoethanolamine. Phosphatidylethanolamine + H2O <=> 1-Acyl-sn-glycero-3-phosphoethanolamine + Fatty acid (R02053, EC 3.1.1.4). Catalysed by phospholipase A1/A2: EAE_07930.
* sn-Glycero-3-phosphoethanolamine => Ethanolamine + sn-Glycerol 3-phosphate. sn-Glycero-3-phosphoethanolamine + H2O <=> Ethanolamine + sn-Glycerol 3-phosphate (R01470, EC 3.1.4.46). Catalysed by glycerophosphoryl diester phosphodiesterase: ugpQ, glpQ.
* Phosphatidylethanolamine => 2-Acyl-sn-glycero-3-phosphoethanolamine. Phosphatidylethanolamine + H2O <=> 2-Acyl-sn-glycero-3-phosphoethanolamine + Fatty acid (R02054, EC 3.1.1.32). Catalysed by phospholipase A1/A2: EAE_07930.
* 2-Acyl-sn-glycero-3-phosphoethanolamine => Phosphatidylethanolamine. Acyl-[acyl-carrier protein] + 2-Acyl-sn-glycero-3-phosphoethanolamine <=> Acyl-carrier protein + Phosphatidylethanolamine (R04864, EC 2.3.1.40). Catalysed by acyl-[acyl-carrier-protein]-phospholipid O-acyltransferase / long-chain-fatty-acid--[acyl-carrier-protein] ligase: EAE_02180.
* CDP-diacylglycerol => Phosphatidate. CDP-diacylglycerol + H2O <=> CMP + Phosphatidate (R01797, EC 3.6.1.26). Catalysed by CDP-diacylglycerol pyrophosphatase: EAE_06490.
* CDP-diacylglycerol => Phosphatidylglycerophosphate. CDP-diacylglycerol + sn-Glycerol 3-phosphate <=> CMP + Phosphatidylglycerophosphate (R01801, EC 2.7.8.5). Catalysed by CDP-diacylglycerol---glycerol-3-phosphate 3-phosphatidyltransferase: EAE_23015.
* Phosphatidylglycerophosphate => Phosphatidylglycerol. Phosphatidylglycerophosphate + H2O <=> Phosphatidylglycerol + Orthophosphate (R02029, EC 3.1.3.27). Catalysed by phosphatidylglycerophosphatase A: EAE_12560; phosphatidylglycerophosphatase B: EAE_21320; phosphatidylglycerophosphatase C: EAE_00880.
* Phosphatidylglycerol => Cardiolipin. 2 Phosphatidylglycerol <=> Cardiolipin + Glycerol (R07390, EC 2.7.8.-). Catalysed by cardiolipin synthase A/B: EAE_14530, cls (EAE_16940).

## Other genes on the map
* EAE_07955: lysophospholipase L2 [K01048; EC 3.1.1.5]

## Modules complete in this genome
* Phosphatidylethanolamine (PE) biosynthesis, PA => PS => PE (M00093)
